Propanoate degradation in Microbulbifer aggregans

Class: Organic acid metabolism. Proteins placed by automatic annotation (unreviewed entries).

Member: aconitate hydratase (EC 4.2.1.3); 2-methylisocitrate dehydratase (EC 4.2.1.99). Genes: acnB (AUP74_02323, A0A1C9W9B6)
  citrate = D-threo-isocitrate [RHEA:10336]
  (2S,3R)-3-hydroxybutane-1,2,3-tricarboxylate = 2-methyl-cis-aconitate + H2O [RHEA:17941]
Member: methylisocitrate lyase (EC 4.1.3.30). Genes: prpB (AUP74_02430, A0A1C9W9K1)
  (2S,3R)-3-hydroxybutane-1,2,3-tricarboxylate = pyruvate + succinate [RHEA:16809]
Member: 2-methylcitrate dehydratase (EC 4.2.1.79). Genes: prpD_1 (AUP74_02453, A0A1C9W9T2)
  (2S,3S)-2-methylcitrate = 2-methyl-cis-aconitate + H2O [RHEA:17725]
